Nucleotide Salvage Pathway in Mycoplasma synoviae ATCC 25204 WVU1853
Subsystem of EMBL GEMs Mycoplasma synoviae ATCC 25204 WVU1853, a genome-scale metabolic model of Mycoplasma synoviae ATCC 25204 WVU1853. It holds 44 reactions and 19 genes.
The model file names no subsystems; reactions are grouped by the subsystem or pathway that their identifiers have in BiGG, VMH, KEGG or MetaCyc, so a group may be only a fragment of its pathway.

- AMP + ATP <=> 2 ADP in the cytosol. Adenylate kinase (EC 2.7.4.3), encoded by VY93_RS03190 [WP_020002863_1].
- AMP + GTP <=> ADP + GDP in the cytosol. Adentylate kinase (GTP) (EC 2.7.4.4), encoded by VY93_RS03190 [WP_020002863_1].
- AMP + ITP <=> ADP + IDP in the cytosol. Adentylate kinase (ITP), encoded by VY93_RS03190 [WP_020002863_1].
- Adenosine + ATP => ADP + AMP + H+ in the cytosol. Adenosine kinase (EC 2.7.1.74), encoded by VY93_RS03190 [WP_020002863_1] or VY93_RS02060 [WP_020003224_1].
- Cytidine + H+ + H2O => Ammonium + Uridine in the cytosol. Cytidine deaminase (EC 3.5.4.5), encoded by cdd [WP_020003232_1].
- Phosphate + Uridine <=> Alpha-D-Ribose 1-phosphate + Uracil in the cytosol. Pyrimidine-nucleoside phosphorylase (uracil) (EC 2.4.2.3), encoded by VY93_RS02400 [WP_020002881_1].
- Adenosine + Phosphate <=> Adenine + Alpha-D-Ribose 1-phosphate in the cytosol. Purine-nucleoside phosphorylase (Adenosine) (EC 2.4.2.1), encoded by deoD [WP_011283588_1].
- Adenine + 5-Phospho-alpha-D-ribose 1-diphosphate => AMP + Diphosphate in the cytosol. Adenine phosphoribosyltransferase (EC 2.4.2.8), encoded by VY93_RS03800 [WP_011283823_1].
- Deoxyadenosine + Phosphate <=> 2-Deoxy-D-ribose 1-phosphate + Adenine in the cytosol. Purine-nucleoside phosphorylase (Deoxyadenosine) (EC 2.4.2.1), encoded by deoD [WP_011283588_1].
- Deoxyuridine + Phosphate <=> 2-Deoxy-D-ribose 1-phosphate + Uracil in the cytosol. Deoxyuridine phosphorylase (EC 2.4.2.4), encoded by deoD [WP_011283588_1] or VY93_RS02400 [WP_020002881_1].
- Deoxyguanosine + Phosphate <=> 2-Deoxy-D-ribose 1-phosphate + Guanine in the cytosol. Purine-nucleoside phosphorylase (Deoxyguanosine) (EC 2.4.2.4), encoded by deoD [WP_011283588_1].
- Deoxyinosine + Phosphate <=> 2-Deoxy-D-ribose 1-phosphate + Hypoxanthine in the cytosol. Purine-nucleoside phosphorylase (Deoxyinosine) (EC 2.4.2.4), encoded by deoD [WP_011283588_1].
- Phosphate + Thymidine <=> 2-Deoxy-D-ribose 1-phosphate + Thymine in the cytosol. Thymidine phosphorylase (EC 2.4.2.4), encoded by VY93_RS02400 [WP_020002881_1].
- Hypoxanthine + 5-Phospho-alpha-D-ribose 1-diphosphate => IMP + Diphosphate in the cytosol. Hypoxanthine phosphoribosyltransferase (Hypoxanthine) (EC 2.4.2.8), encoded by hpt [WP_020003225_1].
- H2O + IMP => Inosine + Phosphate in the cytosol. 5'-nucleotidase (IMP) (EC 3.1.3.5), no gene assigned.
- Inosine + Phosphate <=> Hypoxanthine + Alpha-D-Ribose 1-phosphate in the cytosol. Purine-nucleoside phosphorylase (Inosine) (EC 2.4.2.15), encoded by deoD [WP_011283588_1].
- Guanosine + Phosphate <=> Guanine + Alpha-D-Ribose 1-phosphate in the cytosol. Purine-nucleoside phosphorylase (Guanosine) (EC 2.4.2.15), encoded by deoD [WP_011283588_1].
- Guanine + 5-Phospho-alpha-D-ribose 1-diphosphate => GMP + Diphosphate in the cytosol. Guanine phosphoribosyltransferase (EC 2.4.2.8), encoded by VY93_RS03800 [WP_011283823_1] or hpt [WP_020003225_1].
- ATP + GMP <=> ADP + GDP in the cytosol. Guanylate kinase (GMP:ATP) (EC 2.7.4.8), encoded by gmk [WP_020003073_1].
- Phosphate + Xanthosine <=> Alpha-D-Ribose 1-phosphate + Xanthine in the cytosol. Purine-nucleoside phosphorylase (Xanthosine) (EC 2.4.2.1), encoded by deoD [WP_011283588_1].
- 5-Phospho-alpha-D-ribose 1-diphosphate + Uracil => Diphosphate + UMP in the cytosol. Uracil phosphoribosyltransferase (EC 2.4.2.9), encoded by upp [WP_020002951_1].
- ATP + UMP <=> ADP + UDP in the cytosol. UMP kinase (EC 2.7.4.4), encoded by pyrH [WP_011283813_1] or WP_051085468.1.
- ATP + CMP <=> ADP + CDP in the cytosol. Cytidylate kinase (CMP) (EC 2.7.4.25), encoded by WP_051085468.1.
- CDP + Reduced thioredoxin => DCDP + H2O + Oxidized thioredoxin in the cytosol. Ribonucleoside-diphosphate reductase (CDP) (EC 1.17.4.1), encoded by VY93_RS03565 [WP_011283791_1] or (nrdF [WP_011283542_1] and nrdE [WP_020003241_1]).
- ATP + DCMP <=> ADP + DCDP in the cytosol. Cytidylate kinase (dCMP) (EC 2.7.4.25), encoded by WP_051085468.1.
- ATP + DCDP <=> ADP + DCTP in the cytosol. Nucleoside-diphosphate kinase (ATP:dCDP) (EC 2.7.4.6), no gene assigned.
- ATP + DAMP <=> ADP + DADP in the cytosol. Deoxyadenylate kinase (EC 2.7.4.3), encoded by VY93_RS03190 [WP_020002863_1].
- ATP + DGMP <=> ADP + DGDP in the cytosol. Deoxyguanylate kinase (dGMP:ATP) (EC 2.7.4.8), encoded by gmk [WP_020003073_1].
- ATP + DGDP <=> ADP + DGTP in the cytosol. Nucleoside-diphosphate kinase (ATP:dGDP) (EC 2.7.4.6), no gene assigned.
- ATP + Deoxyuridine => ADP + DUMP + H+ in the cytosol. Deoxyuridine kinase (ATP:Deoxyuridine) (EC 2.7.1.21), encoded by VY93_RS02840 [WP_020002976_1].
- DUMP + 5,10-Methylenetetrahydrofolate => 7,8-Dihydrofolate + DTMP in the cytosol. Thymidylate synthase (EC 2.1.1.45), encoded by VY93_RS02150 [WP_020003239_1].
- ATP + DTMP <=> ADP + DTDP in the cytosol. DTMP kinase (EC 2.7.4.9), encoded by tmk [WP_011283216_1].
- ATP + DTDP <=> ADP + DTTP in the cytosol. Nucleoside-diphosphate kinase (ATP:dTDP) (EC 2.7.4.6), no gene assigned.
- ATP + DUMP <=> ADP + DUDP in the cytosol. Uridylate kinase (dUMP) (EC 2.7.4.9), encoded by tmk [WP_011283216_1] or pyrH [WP_011283813_1] or WP_051085468.1.
- ATP + UDP <=> ADP + UTP in the cytosol. Nucleoside-diphosphate kinase (ATP:UDP) (EC 2.7.4.6), no gene assigned.
- ATP + H+ + Nicotinate D-ribonucleotide <=> Deamino-NAD+ + Diphosphate in the cytosol. Nicotinate-nucleotide adenylyltransferase (EC 2.7.7.18), encoded by VY93_RS01735 [WP_020002941_1].
- DCMP + H2O => Deoxycytidine + Phosphate in the cytosol. 5'-nucleotidase (dCMP) (EC 3.1.3.89), no gene assigned.
- H2O + ITP => H+ + IDP + Phosphate in the cytosol. Nucleoside-triphosphatase (ITP) (EC 3.6.1.5), encoded by rsgA [WP_011283284_1].
- GTP + H2O => GDP + H+ + Phosphate in the cytosol. Nucleoside-triphosphatase (GTP) (EC 3.6.5.6), encoded by rsgA [WP_011283284_1].
- CTP + H2O => CDP + H+ + Phosphate in the cytosol. Nucleoside-triphosphatase (CTP) (EC 3.6.1.5), encoded by rsgA [WP_011283284_1].
- ADP + Reduced thioredoxin => DADP + H2O + Oxidized thioredoxin in the cytosol. Ribonucleoside-diphosphate reductase (ADP) (EC 1.17.4.1), encoded by VY93_RS03565 [WP_011283791_1].
- GDP + Reduced thioredoxin => DGDP + H2O + Oxidized thioredoxin in the cytosol. Ribonucleoside-diphosphate reductase (GDP) (EC 1.17.4.1), encoded by VY93_RS03565 [WP_011283791_1] or (nrdF [WP_011283542_1] and nrdE [WP_020003241_1]).
- Reduced thioredoxin + UDP => DUDP + H2O + Oxidized thioredoxin in the cytosol. Ribonucleoside-diphosphate reductase (UDP) (EC 1.17.4.1), encoded by VY93_RS03565 [WP_011283791_1].
- ATP + Thymidine => ADP + DTMP + H+ in the cytosol. Thymidine kinase (ATP:thymidine) (EC 2.7.1.21), encoded by VY93_RS02840 [WP_020002976_1].